Organism: Vulcanibacillus modesticaldus. Proteins placed by automatic annotation (unreviewed entries).

Member: glutathione gamma-glutamate hydrolase (EC 3.4.19.13); gamma-glutamyltransferase (EC 2.3.2.2). Genes: BHF71_07305 (A0A1D2YWC3)
  an S-substituted glutathione + H2O = an S-substituted L-cysteinylglycine + L-glutamate [RHEA:59468]
  an N-terminal (5-L-glutamyl)-[peptide] + an alpha-amino acid = 5-L-glutamyl amino acid + an N-terminal L-alpha-aminoacyl-[peptide] [RHEA:23904]
  glutathione + H2O = L-cysteinylglycine + L-glutamate [RHEA:28807]

Pathway: glutathione metabolism (sulfur metabolism) in Vulcanibacillus modesticaldus.
